DNA damage response > DNA repair polymerase activities > DNA polymerase kappa (POLK)
Actinidia chinensis, MapMan bin assignment (PLAZA 5.0)

Identifier: 14.2.3
Parent bin: DNA damage response > DNA repair polymerase activities

Genes assigned to this bin (1):
- Actinidia04385
